Mlst8
Organism: Rattus norvegicus (translated from human by orthology)
Modification: phosphorylation
Evidence: text mining, prediction, high-throughput screens or automatic expansion of pathway diagrams; not curated as such by hand; the effect may be indirect

Proteins and sites reported downstream:
1. NP+001101811: Ser757 [Sparser; PMID 24119841]